Regulon: AALP_AA8G370400 targets
Species: Arabis alpina
Database: PlantRegMap
Method: promoter motif matches that lie in conserved elements or pass the FunTFBS conservation filter

Targets with a functional binding site (FunTFBS) (6):
AALP_AA1G065300, AALP_AA1G299900, AALP_AA3G097600, AALP_AA6G299100, AALP_AA7G152200, AALP_AA8G406200

Targets with a motif in a conserved element (42):
AALP_AA1G132200, AALP_AA1G160400, AALP_AA1G276000, AALP_AA2G029200, AALP_AA2G176000, AALP_AA3G079100, AALP_AA3G308900, AALP_AA3G309000, AALP_AA4G064900, AALP_AA4G124300, AALP_AA4G155300, AALP_AA4G262900, AALP_AA5G037200, AALP_AA5G103800, AALP_AA5G136200, AALP_AA5G197600, AALP_AA5G217000, AALP_AA5G281900, AALP_AA6G152200, AALP_AA6G173300, AALP_AA6G310000, AALP_AA7G019100, AALP_AA7G081400, AALP_AA7G218300, AALP_AA8G101900,
AALP_AA8G102100, AALP_AA8G104600, AALP_AA8G104700, AALP_AA8G253800, AALP_AA8G255000, AALP_AA8G305700, AALP_AA8G340900, AALP_AA8G416500, AALP_AA8G433600, AALP_AA8G456900, AALP_AA8G495300, AALP_AA8G499100, AALP_AA8G499200, AALP_AA8G512600, AALP_AAs47289U000400, AALP_AAs62920U000900, AALP_AAs74153U000300
